Pyridoxine 5'-phosphate biosynthesis in Allorhizobium borbori

Class: Cofactor biosynthesis. Proteins placed by automatic annotation (unreviewed entries).

Sub-pathway: pyridoxine 5'-phosphate from D-erythrose 4-phosphate
Step 4 of 5: 4-hydroxythreonine-4-phosphate dehydrogenase (EC 1.1.1.262). Genes: pdxA (GGQ66_001235, A0A7W6K259)
  4-(phosphooxy)-L-threonine + NAD(+) = 3-amino-2-oxopropyl phosphate + CO2 + NADH [RHEA:32275]
Step 5 of 5: pyridoxine 5'-phosphate synthase (EC 2.6.99.2). Genes: pdxJ (GGQ66_001970, A0A7W6K3K5)
  3-amino-2-oxopropyl phosphate + 1-deoxy-D-xylulose 5-phosphate = pyridoxine 5'-phosphate + phosphate + 2 H2O + H(+) [RHEA:15265]
